Pathway: Peroxisome - Notothenia coriiceps (black rockcod)
KEGG pathway ncc04146
Organism: Notothenia coriiceps (black rockcod) (Eukaryotes > Animals > Fishes > other Teleostei)
Derived from the reference map by orthology, which does not show that the pathway is active here.
Class: Cellular Processes > Transport and catabolism

Peroxisomes are essential organelles that play a key role in redox signalling and lipid homeostasis. They contribute to many crucial metabolic processes such as fatty acid oxidation, biosynthesis of ether lipids and free radical detoxification. The biogenesis of peroxisomes starts with the early peroxins PEX3, PEX16 and PEX19 and proceeds via several steps. The import of membrane proteins into peroxisomes needs PEX19 for recognition, targeting and insertion via docking at PEX3. Matrix proteins in the cytosol are recognized by peroxisomal targeting signals (PTS) and transported to the docking complex at the peroxisomal membrane. Peroxisomes' deficiencies lead to severe and often fatal inherited peroxisomal disorders (PD). PDs are usually classified in two groups. The first group is disorders of peroxisome biogenesis which include Zellweger syndrome, and the second group is single peroxisomal enzyme deficiencies.

## Interactions and regulation (reference wiring, genes placed by orthology)
* Key: -> activation, -| inhibition, => induced expression, =| repressed expression, --- binding, -+- dissociation, ..> indirect effect, -/- lost interaction, ... state change.
* pex1 is linked to 104962839 [PEX6] (relation type not given)
* 104962839 [PEX6] is linked to pex26 (relation type not given)
* pex13 is linked to pex14 (relation type not given)
* pex5la is linked to pex14 (relation type not given)

## Genes
* 104955727: isocitrate dehydrogenase [K00031; EC 1.1.1.42]
* idh2 (104964032): isocitrate dehydrogenase [NADP], mitochondrial [K00031; EC 1.1.1.42]
* acox1 (104944575): peroxisomal acyl-coenzyme A oxidase 1 isoform X1 [K00232; EC 1.3.3.6]
* 104963826: D-aspartate oxidase [K00272; EC 1.4.3.1]
* dao (104962061): D-amino-acid oxidase [K00273; EC 1.4.3.3]
* paox (104961348): N1-acetylpolyamine oxidase [K00308; EC 1.5.3.13]
* phyh (104961091): phytanoyl-CoA hydroxylase [K00477; EC 1.14.11.18]
* cratb (104953771): carnitine O-acetyltransferase-like [K00624; EC 2.3.1.7]
* gnpat2 (104958965): glyceronephosphate O-acyltransferase [K00649; EC 2.3.1.42]
* 104954762: bile acid-CoA:amino acid N-acyltransferase-like isoform X1 [K00659; EC 2.3.1.65, 3.1.2.27, 3.1.2.2]
* agps (104965530): alkyldihydroxyacetonephosphate synthase [K00803; EC 2.5.1.26]
* agxta (104941658): serine--pyruvate aminotransferase, mitochondrial-like isoform X1 [K00830; EC 2.6.1.44, 2.6.1.45, 2.6.1.51]
* agxtb (104957881): serine--pyruvate aminotransferase-like [K00830; EC 2.6.1.44, 2.6.1.45, 2.6.1.51]
* mvk (104945025): mevalonate kinase [K00869; EC 2.7.1.36]
* mlycd (104965229): malonyl-CoA decarboxylase, mitochondrial [K01578; EC 4.1.1.9]
* hmgcl (104946720): hydroxymethylglutaryl-CoA lyase, mitochondrial isoform X1 [K01640; EC 4.1.3.4]
* hmgcll1 (104947213): 3-hydroxymethyl-3-methylglutaryl-CoA lyase, cytoplasmic isoform X1 [K01640; EC 4.1.3.4]
* 104941424: long-chain-fatty-acid--CoA ligase 1-like [K01897; EC 6.2.1.3]
* acsl6 (104943235): long-chain-fatty-acid--CoA ligase 6 isoform X1 [K01897; EC 6.2.1.3]
* acsl5 (104949280): long-chain-fatty-acid--CoA ligase 5 isoform X1 [K01897; EC 6.2.1.3]
* 104958649: long-chain-fatty-acid--CoA ligase 1-like [K01897; EC 6.2.1.3]
* acsl2 (104964461): long-chain-fatty-acid--CoA ligase 1-like [K01897; EC 6.2.1.3]
* acsl3b (104966174): long-chain-fatty-acid--CoA ligase 3 [K01897; EC 6.2.1.3]
* 104967684: long-chain-fatty-acid--CoA ligase 4-like [K01897; EC 6.2.1.3]
* nudt12 (104961597): NAD+ diphosphatase [K03426; EC 3.6.1.22]
* sod2 (104947006): superoxide dismutase, Fe-Mn family [K04564; EC 1.15.1.1]
* sod1 (104946280): superoxide dismutase, Cu-Zn family [K04565; EC 1.15.1.1]
* abcd2 (104964809): ATP-binding cassette, subfamily D (ALD), member 2 [K05676; EC 7.6.2.4]
* abcd3 (104966435): ATP-binding cassette, subfamily D (ALD), member 3 [K05677; EC 7.6.2.4]
* abcd4 (104951068): ATP-binding cassette sub-family D member 4 [K05678; EC 7.6.2.8]
* pex2 (104946590): peroxin-2 [K06664; EC 2.3.2.27, 2.3.2.36]
* acaa1 (104959411): acetyl-CoA acyltransferase 1 [K07513; EC 2.3.1.16]
* ehhadh (104957955): peroxisomal bifunctional enzyme [K07514; EC 4.2.1.17, 1.1.1.35, 5.3.3.8]
* pecr (104953398): peroxisomal trans-2-enoyl-CoA reductase [K07753; EC 1.3.1.38]
* ephx2 (104958265): bifunctional epoxide hydrolase 2 [K08726; EC 3.3.2.10, 3.1.3.76]
* 104953030: very long-chain acyl-CoA synthetase-like [K08746; EC 6.2.1.-, 6.2.1.3]
* 104960091: very long-chain acyl-CoA synthetase-like [K08746; EC 6.2.1.-, 6.2.1.3]
* scp2a (104949681): non-specific lipid-transfer protein [K08764; EC 2.3.1.176]
* dhrs4 (104943221): dehydrogenase/reductase SDR family member 4 [K11147; EC 1.1.-.-]
* prdx5 (104958002): peroxiredoxin 5 [K11187; EC 1.11.1.24]
* 104956923: uncharacterized protein LOC104956923 [K11517; EC 1.1.3.15]
* hao1 (104957628): hydroxyacid oxidase 1-like [K11517; EC 1.1.3.15]
* acot8 (104967028): acyl-coenzyme A thioesterase 8 [K11992; EC 3.1.2.27]
* hacl1 (104944968): 2-hydroxyacyl-CoA lyase [K12261; EC 4.1.2.63]
* hsd17b4 (104966339): peroxisomal multifunctional enzyme type 2 [K12405; EC 1.1.1.-, 4.2.1.107, 4.2.1.119]
* decr2 (104946354): 2,4-dienoyl-CoA reductase [(3E)-enoyl-CoA-producing], peroxisomal [K13237; EC 1.3.1.124]
* prdx1 (104949682): peroxiredoxin-1-like [K13279; EC 1.11.1.24]
* prdx2 (104959395): peroxiredoxin-1-like [K13279; EC 1.11.1.24]
* 104960396: glutathione S-transferase kappa 1-like [K13299; EC 2.5.1.18]
* 104960399: glutathione S-transferase kappa 1-like [K13299; EC 2.5.1.18]
* pex19 (104961530): peroxin-19 [K13337]
* pex1 (104951443): peroxisome biogenesis factor 1 [K13338; EC 3.6.4.-]
* 104962839: peroxisome assembly factor 2-like isoform X1 [K13339; EC 3.6.4.-]
* pex26 (104950088): peroxin-26 [K13340]
* pex5la (104945878): PEX5-related protein [K13342]
* pex14 (104954121): peroxisomal membrane protein PEX14 isoform X1 [K13343]
* pex13 (104948633): peroxin-13 [K13344]
* pex12 (104967364): peroxin-12 [K13345]
* pex10 (104948807): peroxin-10 [K13346; EC 2.3.2.27]
* pxmp2 (104953804): peroxisomal membrane protein 2 [K13347]
* mpv17l2 (104967758): protein Mpv17 [K13348]
* mpv17l (104941197): mpv17-like protein [K13349]
* pxmp4 (104962777): peroxisomal membrane protein 4 [K13350]
* pex11a (104964039): peroxin-11A [K13351]
* pex11g (104946388): peroxin-11C [K13353]
* slc25a17l (104947694): peroxisomal membrane protein PMP34-like [K13354]
* slc25a17 (104965902): peroxisomal membrane protein PMP34-like [K13354]
* nudt19 (104967030): acyl-coenzyme A diphosphatase NUDT19, mitochondrial [K13355; EC 3.6.1.77]
* nudt7 (104956543): peroxisomal coenzyme A diphosphatase NUDT7 [K17879; EC 3.6.1.77]
